Pyridoxine 5'-phosphate biosynthesis in Flavobacterium tibetense

Class: Cofactor biosynthesis. Proteins placed by automatic annotation (unreviewed entries).

Sub-pathway: pyridoxine 5'-phosphate from D-erythrose 4-phosphate
Step 3 of 5: phosphoserine transaminase (EC 2.6.1.52). Genes: serC (DPN68_05600, A0A365P3B9)
  O-phospho-L-serine + 2-oxoglutarate = 3-phosphooxypyruvate + L-glutamate [RHEA:14329]
  4-(phosphooxy)-L-threonine + 2-oxoglutarate = (R)-3-hydroxy-2-oxo-4-phosphooxybutanoate + L-glutamate [RHEA:16573]
Step 5 of 5: pyridoxine 5'-phosphate synthase (EC 2.6.99.2). Genes: pdxJ (DPN68_02800, A0A365P4R4)
  3-amino-2-oxopropyl phosphate + 1-deoxy-D-xylulose 5-phosphate = pyridoxine 5'-phosphate + phosphate + 2 H2O + H(+) [RHEA:15265]
